One subsystem of EMBL GEMs Deinococcus soli Cha et al 2016 N5, a genome-scale metabolic model of Deinococcus soli Cha et al 2016 N5: 3 reactions and 3 genes.
The model file names no subsystems; reactions are grouped by the subsystem or pathway that their identifiers have in BiGG, VMH, KEGG or MetaCyc, so a group may be only a fragment of its pathway.

1. Adenylate kinase (Inorganic triphosphate), EC 2.7.4.3
   AMP + Inorganic triphosphate ⇌ ADP + Diphosphate  (cytosol)
   Genes: WP_046843195.1

2. CMP deaminase, EC 3.5.4.12
   CMP + H+ + H2O → Ammonium + UMP  (cytosol)
   Genes: WP_046843734.1

3. CTP synthase  NH3, EC 6.3.4.2
   ATP + Ammonium + UTP → ADP + CTP + 2 H+ + Phosphate  (cytosol)
   Genes: WP_046844472.1

Subsystem: Nucleotide Metabolism